Organism: Vibrio tapetis subsp. tapetis. Proteins placed by automatic annotation (unreviewed entries).

Sub-pathway: (R)-lactate from methylglyoxal
Step 1 of 2: lactoylglutathione lyase (EC 4.4.1.5). Genes: gloA (VTAP4600_A1237, A0A2N8ZBD4)
  (R)-S-lactoylglutathione = methylglyoxal + glutathione [RHEA:19069]
Step 2 of 2: hydroxyacylglutathione hydrolase (EC 3.1.2.6). Genes: gloB (VTAP4600_A2320, A0A2N8ZEG8)
  an S-(2-hydroxyacyl)glutathione + H2O = a 2-hydroxy carboxylate + glutathione + H(+) [RHEA:21864]

Pathway: methylglyoxal degradation (secondary metabolite metabolism) in Vibrio tapetis subsp. tapetis.
